Chromatin organisation > DNA methylation > RNA-directed DNA methylation (RdDM) pathway > non-canonical RdDM pathway > siRNA-binding factor (AGO2)
Sorghum bicolor, MapMan bin assignment (PLAZA 5.0)

Identifier: 12.5.1.15.2
Parent bin: Chromatin organisation > DNA methylation > RNA-directed DNA methylation (RdDM) pathway > non-canonical RdDM pathway

Genes assigned to this bin (1):
- LOC8063972 (protein argonaute 2)
